Methionine and cysteine metabolism in Hafnia paralvei FDAARGOS 158
Subsystem of AGORA2 Hafnia paralvei FDAARGOS 158, a genome-scale metabolic model of Hafnia paralvei FDAARGOS 158, version 2.01. It holds 17 reactions and 17 genes.
Reactions are grouped by the subsystem they have in other AGORA2 strains.

reaction | equation | compartment | EC | gene rule | PMID
Methyltransferase | 5 Methyltetrahydropteroyltri L glutamate + S-Adenosyl-L-homocysteine + H+ <-> S-Adenosyl-L-methionine + Tetrahydropteroyltri L glutamate | cytoplasm | 2.1.1.- | Hafnia_paralvei_FDAARGOS_158__.RAST.CDS.725 | -
S-adenosylhomocysteine nucleosidase reversible | S-Adenosyl-L-homocysteine + H2O <-> Adenine + S-Ribosyl-L-homocysteine | cytoplasm | 3.2.2.9 | Hafnia_paralvei_FDAARGOS_158__.RAST.CDS.19 and Hafnia_paralvei_FDAARGOS_158__.RAST.CDS.19 | -
S-ribosylhomocysteine cleavage enzyme | S-Ribosyl-L-homocysteine -> 4,5-dihydroxy-2,3-pentanedione + L-homocysteine | cytoplasm | 4.4.1.21 | Hafnia_paralvei_FDAARGOS_158__.RAST.CDS.134 | -
5-MethyltetrahydrofolateL-homocysteine S-methyltransferase | 5-Methyltetrahydrofolate + L-homocysteine <-> H+ + L-methionine + 5,6,7,8-Tetrahydrofolate | cytoplasm | 2.1.1.13 | Hafnia_paralvei_FDAARGOS_158__.RAST.CDS.632 | -
Methionine Adenosyltransferase | ATP + H2O + L-methionine -> S-Adenosyl-L-methionine + phosphate + Diphosphate | cytoplasm | 2.5.1.6 | Hafnia_paralvei_FDAARGOS_158__.RAST.CDS.282 | -
L-methionine-S-oxide reductase, reversible | L-Methionine Sulfoxide + Reduced thioredoxin <-> H2O + L-methionine + Oxidized thioredoxin | cytoplasm | 1.8.4.13, 1.8.4.14 | Hafnia_paralvei_FDAARGOS_158__.RAST.CDS.437 | -
cysteine synthase (Thiosulfate) | O-Acetyl-L-serine + Reduced thioredoxin + thiosulfate(2-) <-> Acetate + L-cysteine + H+ + Sulfite + Oxidized thioredoxin | cytoplasm | 2.5.1.47 | Hafnia_paralvei_FDAARGOS_158__.RAST.CDS.3777 or Hafnia_paralvei_FDAARGOS_158__.RAST.CDS.3782 | -
O-Acetyl-L-homoserine succinate-lyase (adding cysteine) | O-Acetyl-L-homoserine + L-cysteine -> Acetate + L-cystathionine + H+ | cytoplasm | 2.5.1.48 | Hafnia_paralvei_FDAARGOS_158__.RAST.CDS.1042 | -
cystathionine b-lyase | L-cystathionine + H2O -> L-homocysteine + Ammonium + Pyruvate | cytoplasm | 4.4.1.8 | Hafnia_paralvei_FDAARGOS_158__.RAST.CDS.3302 | -
5 methyltetrahydropteroyltriglutamate homocysteine S methyltransferase | 5 Methyltetrahydropteroyltri L glutamate + L-homocysteine -> L-methionine + Tetrahydropteroyltri L glutamate | cytoplasm | 2.1.1.14 | Hafnia_paralvei_FDAARGOS_158__.RAST.CDS.725 | -
O-succinylhomoserine lyase reversible | L-cysteine + O-Succinyl-L-homoserine <-> L-cystathionine + H+ + Succinate | cytoplasm | 4.2.99.9 | Hafnia_paralvei_FDAARGOS_158__.RAST.CDS.1042 | -
O-succinylhomoserine lyase (elimination), reversible | H2O + O-Succinyl-L-homoserine <-> 2-Oxobutanoate + H+ + Ammonium + Succinate | cytoplasm | 4.2.99.9 | Hafnia_paralvei_FDAARGOS_158__.RAST.CDS.1042 | -
homoserine O-succinyltransferase | L-homoserine + Succinyl-CoA -> CoA + O-Succinyl-L-homoserine | cytoplasm | 2.3.1.46 | Hafnia_paralvei_FDAARGOS_158__.RAST.CDS.1290 | -
RE3009C | Phosphoadenosine phosphosulfate + Reduced thioredoxin -> 2 H+ + adenosine 3,5-bismonophosphate(4-) + Sulfite + Oxidized thioredoxin | cytoplasm | - | Hafnia_paralvei_FDAARGOS_158__.RAST.CDS.2112 and unknown gene | -
Serine acetyltransferase (EC 2.3.1.30) | Acetyl-CoA + L-serine -> O-Acetyl-L-serine + CoA | cytoplasm | 2.3.1.30 | Hafnia_paralvei_FDAARGOS_158__.RAST.CDS.843 or Hafnia_paralvei_FDAARGOS_158__.RAST.CDS.4074 or Hafnia_paralvei_FDAARGOS_158__.RAST.CDS.3202 | -
cysteine synthase | O-Acetyl-L-serine + Hydrogen sulfide -> Acetate + L-cysteine + H+ | cytoplasm | 2.5.1.47 | Hafnia_paralvei_FDAARGOS_158__.RAST.CDS.3777 or Hafnia_paralvei_FDAARGOS_158__.RAST.CDS.3782 | -
L-Serine Ammonia-Lyase Ec:4.3.1.17 | L-serine -> Ammonium + Pyruvate | cytoplasm | 4.3.1.17 | (Hafnia_paralvei_FDAARGOS_158__.RAST.CDS.2907 or Hafnia_paralvei_FDAARGOS_158__.RAST.CDS.3653) and (Hafnia_paralvei_FDAARGOS_158__.RAST.CDS.2907 or Hafnia_paralvei_FDAARGOS_158__.RAST.CDS.3653) | -

Genes: Hafnia_paralvei_FDAARGOS_158__.RAST.CDS.725, Hafnia_paralvei_FDAARGOS_158__.RAST.CDS.19, Hafnia_paralvei_FDAARGOS_158__.RAST.CDS.3777, Hafnia_paralvei_FDAARGOS_158__.RAST.CDS.3782, Hafnia_paralvei_FDAARGOS_158__.RAST.CDS.3302, Hafnia_paralvei_FDAARGOS_158__.RAST.CDS.1290, Hafnia_paralvei_FDAARGOS_158__.RAST.CDS.282, Hafnia_paralvei_FDAARGOS_158__.RAST.CDS.1042, Hafnia_paralvei_FDAARGOS_158__.RAST.CDS.437, Hafnia_paralvei_FDAARGOS_158__.RAST.CDS.632, Hafnia_paralvei_FDAARGOS_158__.RAST.CDS.2112, Hafnia_paralvei_FDAARGOS_158__.RAST.CDS.134, Hafnia_paralvei_FDAARGOS_158__.RAST.CDS.843, Hafnia_paralvei_FDAARGOS_158__.RAST.CDS.4074, Hafnia_paralvei_FDAARGOS_158__.RAST.CDS.3202, Hafnia_paralvei_FDAARGOS_158__.RAST.CDS.2907, Hafnia_paralvei_FDAARGOS_158__.RAST.CDS.3653